Protein pupylation in Gordonia polyisoprenivorans VH2

Class: Protein modification. Proteins placed by automatic annotation (unreviewed entries).

Other members. Genes: pafA (GPOL_c23990, H6N2K3)
